EMBL GEMs Salinicola socius SMB35: Inorganic Ion Transport and Metabolism
Organism: Salinicola socius SMB35
36 reactions and 43 genes.
The model file names no subsystems; reactions are grouped by the subsystem or pathway that their identifiers have in BiGG, VMH, KEGG or MetaCyc, so a group may be only a fragment of its pathway.

1. Arsenate reductase (ASR), EC 1.20.4.1
   Arsenate + 2 Reduced glutathione => Arsenite + Oxidized glutathione + H2O  (cytosol)
   Genes: WP_075568747.1

2. Calcium / sodium antiporter (1:1) (CAt6pp)
   Calcium [cytosol] + Sodium [periplasm] <=> Sodium [cytosol] + Calcium [periplasm]
   Genes: WP_075570969.1

3. Chloride transport out via proton antiport (2:1) (periplasm) (CLt3_2pp)
   H+ [cytosol] + 2 Chloride [periplasm] => 2 Chloride [cytosol] + H+ [periplasm]
   Genes: WP_075570124.1

4. Cobalt (Co+2) transport out via proton antiport (periplasm) (COBALT2t3pp)
   Co2+ [cytosol] + H+ [periplasm] => H+ [cytosol] + Co2+ [periplasm]
   Genes: WP_075568183.1 or WP_075570243.1

5. Cuprous Oxidase (Cu+1) (CU1Opp), EC 1.16.3
   4 Cu+ + 4 H+ + O2 => 4 Cu2+ + 2 H2O  (periplasm)
   Genes: WP_075569084.1

6. Cyanide sulfurtransferase (periplasmic) (CYANSTpp), EC 2.8.1.1
   Hydrogen cyanide + Thiosulfate => H+ + Sulfite + Thiocyanate  (periplasm)
   Genes: WP_075570106.1

7. FMNH2-dependent monooxygenase (methanesulfonate) (FDMO2), EC 1.14.14.5
   Reduced FMN + Methanesulfonate + O2 => Formaldehyde + FMN + H+ + H2O + Sulfite  (cytosol)

8. Fe-enterobactin transport via ABC system (periplasm) (FEENTERabcpp), EC 3.6.3.34
   ATP [cytosol] + H2O [cytosol] + Fe-enterobactin [periplasm] => ADP [cytosol] + Fe-enterobactin [cytosol] + H+ [cytosol] + Phosphate [cytosol]

9. Fe-enterobactin reduction (Fe(III)-unloading) (FEENTERR3)
   2 Fe-enterobactin + Reduced riboflavin => 2 Enterochelin + 2 Fe2+ + 2 H+ + Riboflavin  (cytosol)

10. Iron (Fe+2) transport out via proton antiport (periplasm) (FE2t3pp)
   Fe2+ [cytosol] + H+ [periplasm] => H+ [cytosol] + Fe2+ [periplasm]
   Genes: WP_075568183.1

11. Iron (II) transport via ABC system (periplasm) (FE2abcpp)
   ATP [cytosol] + H2O [cytosol] + Fe2+ [periplasm] => ADP [cytosol] + Fe2+ [cytosol] + H+ [cytosol] + Phosphate [cytosol]
   Genes: WP_075569385.1 or WP_075569963.1 or WP_075570207.1

12. Iron (II) transport in via proton symport (periplasm) (FE2t2pp)
   Fe2+ [periplasm] + H+ [periplasm] => Fe2+ [cytosol] + H+ [cytosol]
   Genes: WP_075570883.1

13. Ferroxidase (FEROpp), EC 1.16.3.1
   4 Fe2+ + 4 H+ + O2 => 4 Fe3+ + 2 H2O  (periplasm)
   Genes: WP_075569084.1

14. Enterochelin transport (secretion periplasm) (FEENTERtex)
   Enterochelin [periplasm] + H+ [periplasm] => H+ [cytosol] + Enterochelin [extracellular space]
   Genes: WP_075570506.1 or WP_075571247.1

15. Magnesium (Mg+2) ABC transporter (ubtake, periplasm) (MG2uabcpp), EC 3.6.3.2
   ATP [cytosol] + H2O [cytosol] + Magnesium [periplasm] => ADP [cytosol] + H+ [cytosol] + Magnesium [cytosol] + Phosphate [cytosol]
   Genes: WP_075569035.1

16. Molybdate transport via ABC system (periplasm) (MOBDabcpp), EC 3.6.3.29
   ATP [cytosol] + H2O [cytosol] + Molybdate [periplasm] => ADP [cytosol] + H+ [cytosol] + Molybdate [cytosol] + Phosphate [cytosol]
   Genes: (WP_075570996.1 and WP_075570997.1 and WP_075571040.1) or (WP_075571112.1 and WP_075571113.1 and WP_075571114.1) or (WP_075571112.1 and WP_075571113.1 and WP_075571114.1 and WP_075571115.1) or (WP_075571112.1 and WP_075571113.1 and WP_075571114.1 and WP_083941954.1) or (WP_075571172.1 and WP_075571173.1 and WP_075571174.1 and WP_083941954.1)

17. Sodium transport out via proton antiport (cytoplasm to periplasm) (NAt3pp)
   Sodium [cytosol] + H+ [periplasm] => H+ [cytosol] + Sodium [periplasm]
   Genes: WP_075570305.1 or WP_075570507.1 or WP_075570970.1 or WP_075571434.1

18. Ammonia reversible transport (periplasm) (NH4tpp)
   Ammonium [periplasm] <=> Ammonium [cytosol]
   Genes: none (spontaneous)

19. Nickle (Ni+2) transport out via proton antiport (periplasm) (NI2t3pp)
   Nickel [cytosol] + H+ [periplasm] => H+ [cytosol] + Nickel [periplasm]
   Genes: WP_075568183.1 or WP_075570243.1

20. Nitrite transport in via proton symport, reversible (periplasm) (NO2t2rpp)
   H+ [periplasm] + Nitrite [periplasm] <=> H+ [cytosol] + Nitrite [cytosol]
   Genes: WP_075569034.1

21. NO transport (diffusion) (NOtpp)
   Nitric oxide [periplasm] <=> Nitric oxide [cytosol]
   Genes: none (spontaneous)

22. O2 transport via diffusion (periplasm) (O2tpp)
   O2 [periplasm] <=> O2 [cytosol]
   Genes: none (spontaneous)

23. Phosphate transport via ABC system (uptake, periplasm) (PIuabcpp), EC 3.6.3.27
   ATP [cytosol] + H2O [cytosol] + Phosphate [periplasm] => ADP [cytosol] + H+ [cytosol] + 2 Phosphate [cytosol]
   Genes: WP_075570504.1 and WP_075570505.1 and WP_075570506.1 and WP_083941829.1

24. Salmochelin S4 Fe III transport via ABC system periplasm (SALCHS4FEabcpp)
   ATP [cytosol] + H2O [cytosol] + Salmochelin-S4-Fe-III [periplasm] => ADP [cytosol] + H+ [cytosol] + Phosphate [cytosol] + Salmochelin-S4-Fe-III [cytosol]

25. Salmochelin S4 Fe III reduction Fe III unloading (SALCHS4FER3)
   Reduced riboflavin + 2 Salmochelin-S4-Fe-III => 2 Fe2+ + 2 H+ + Riboflavin + 2 Salmochelin-S4  (cytosol)

26. Salmochelin S4 transport secretion periplasm (SALCHS4tex)
   H+ [periplasm] + Salmochelin-S4 [periplasm] => H+ [cytosol] + Salmochelin-S4 [extracellular space]

27. Sulfate transport via ABC system (periplasm) (SULabcpp), EC 3.6.3.25
   ATP [cytosol] + H2O [cytosol] + Sulfate [periplasm] => ADP [cytosol] + H+ [cytosol] + Phosphate [cytosol] + Sulfate [cytosol]
   Genes: (WP_075570996.1 and WP_075570997.1 and WP_075571040.1) or (WP_075571112.1 and WP_075571113.1 and WP_075571114.1) or (WP_075571112.1 and WP_075571113.1 and WP_075571114.1 and WP_075571115.1) or (WP_075571112.1 and WP_075571113.1 and WP_075571114.1 and WP_083941954.1) or (WP_075571172.1 and WP_075571173.1 and WP_075571174.1 and WP_083941954.1)

28. Thiosulfate transport via ABC system (periplasm) (TSULabcpp), EC 3.6.3.25
   ATP [cytosol] + H2O [cytosol] + Thiosulfate [periplasm] => ADP [cytosol] + H+ [cytosol] + Phosphate [cytosol] + Thiosulfate [cytosol]
   Genes: (WP_075571112.1 and WP_075571113.1 and WP_075571114.1) or (WP_075571112.1 and WP_075571113.1 and WP_075571114.1 and WP_075571115.1) or (WP_075571112.1 and WP_075571113.1 and WP_075571114.1 and WP_083941954.1) or (WP_075571172.1 and WP_075571173.1 and WP_075571174.1 and WP_083941954.1)

29. Zinc (Zn+2) transport out via proton antiport (periplasm) (ZN2t3pp)
   Zinc [cytosol] + H+ [periplasm] => H+ [cytosol] + Zinc [periplasm]
   Genes: WP_075568183.1 or WP_075570243.1

30. Cadmium (Cd+2) transport out via proton antiport (periplasm) (CD2t3pp)
   Cadmium [cytosol] + H+ [periplasm] => H+ [cytosol] + Cadmium [periplasm]
   Genes: WP_075568183.1 or WP_075570243.1

31. Cadmium (+2) transport in via permease (no H+) (CD2tpp)
   Cadmium [periplasm] => Cadmium [cytosol]

32. Potassium ABC transporter (periplasm) (Kabcpp), EC 3.6.3.12
   ATP [cytosol] + H2O [cytosol] + Potassium [periplasm] => ADP [cytosol] + H+ [cytosol] + Potassium [cytosol] + Phosphate [cytosol]
   Genes: WP_075570026.1 and WP_075570027.1 and WP_075571660.1

33. Potassium transport out via proton antiport (periplasm) (Kt3pp)
   Potassium [cytosol] + H+ [periplasm] => H+ [cytosol] + Potassium [periplasm]
   Genes: WP_075570507.1 or WP_075570970.1 or WP_075571536.1

34. Potassium transport in via proton symport (periplasm) (Kt2pp)
   H+ [periplasm] + Potassium [periplasm] => H+ [cytosol] + Potassium [cytosol]
   Genes: WP_075569684.1 or (WP_075569683.1 and WP_075569684.1)

35. Manganese (Mn+2) transport out via proton antiport (periplasm) (MN2t3pp)
   Mn2+ [cytosol] + H+ [periplasm] => H+ [cytosol] + Mn2+ [periplasm]
   Genes: WP_075568183.1 or WP_075570243.1

36. Manganese Mn2 transport via ABC system periplasm (MNabc_1), EC 3.6.3.35
   ATP [cytosol] + H2O [cytosol] + Mn2+ [periplasm] => ADP [cytosol] + H+ [cytosol] + Mn2+ [cytosol] + Phosphate [cytosol]
   Genes: WP_075569854.1 and WP_075569855.1 and WP_075569856.1 and WP_083941714.1

Genes: WP_075568747.1, WP_075570969.1, WP_075568183.1, WP_075570243.1, WP_075570124.1, WP_075569084.1, WP_075570106.1, WP_075569385.1, WP_075569963.1, WP_075570207.1, WP_075570883.1, WP_075570506.1, WP_075571247.1, WP_075570026.1, WP_075570027.1, WP_075571660.1, WP_075569684.1, WP_075569683.1, WP_075570507.1, WP_075570970.1, WP_075571536.1, WP_075569035.1, WP_075569854.1, WP_075569855.1, WP_075569856.1, WP_083941714.1, WP_075570996.1, WP_075570997.1, WP_075571040.1, WP_075571112.1, WP_075571113.1, WP_075571114.1, WP_075571115.1, WP_083941954.1, WP_075571172.1, WP_075571173.1, WP_075571174.1, WP_075570305.1, WP_075571434.1, WP_075569034.1, WP_075570504.1, WP_075570505.1, WP_083941829.1